Threonine biosynthesis from homoserine

Organism: Triticum spelta subsp. spelta
Source: Plant Reactome R-TSP-1119262; GO: L-threonine biosynthetic process (GO:0009088)

Inferred computationally, by protein orthology, from the curated rice pathway; names of forms and residue numbers follow that pathway's proteins.

Parent pathway: Amino acid biosynthesis

Steps in order:

(1) homoserine kinase
Inputs: homoserine + ATP
Outputs: O-phospho-L-homoserine + ADP
Takes place in: plastid stroma
Catalyst: Homologues of GHMP kinases ATP-binding protein (LOC_OS02G58510.1) [cytosol], homoserine kinase activity (EC 2.7.1.39)
Where:
  homoserine = L-homoserine
  Homologues of GHMP kinases ATP-binding protein (LOC_OS02G58510.1) = any of TraesTSP2A01G505300, TraesTSP6B01G507700, TraesTSP6D01G436700, TraesTSP6D01G436800, TraesTSP2D01G513900, TraesTSP6A01G413300
Follows, from another pathway: homoserine dehydrogenase (in Homoserine biosynthesis)
Next: step 2

(2) threonine synthase
Inputs: O-phospho-L-homoserine + H2O
Outputs: Pi + L-Thr
Takes place in: cytosol
Catalyst: threonine synthase, threonine synthase activity (EC 4.2.3.1)
Where:
  L-Thr = L-threonine zwitterion
  threonine synthase = any of Homologues of threonine synthase (LOC_OS01G49890.1), Homologues of threonine synthase (LOC_OS05G47640.1)
  Homologues of threonine synthase (LOC_OS01G49890.1) = any of TraesTSP3B01G320700, TraesTSP3A01G285500, TraesTSP3D01G284600
  Homologues of threonine synthase (LOC_OS05G47640.1) = any of TraesTSP1D01G413400, TraesTSP1B01G418900, TraesTSP1A01G403400

Genes (12): TraesTSP1A01G403400, TraesTSP1B01G418900, TraesTSP1D01G413400, TraesTSP2A01G505300, TraesTSP2D01G513900, TraesTSP3A01G285500, TraesTSP3B01G320700, TraesTSP3D01G284600, TraesTSP6A01G413300, TraesTSP6B01G507700, TraesTSP6D01G436700, TraesTSP6D01G436800